One subsystem of AGORA2 Campylobacter subantarcticus LMG 24377, a genome-scale metabolic model of Campylobacter subantarcticus LMG 24377, version 2.01: 15 reactions and 5 genes.

- (R)-2,3-Dihydroxy-3-methylpentanoate + NADP+ ⇌ (R)-3-Hydroxy-3-methyl-2-oxopentanoate + H+ + NADPH in the cytosol. (R)-2,3-Dihydroxy-3-methylpentanoate:NADP+ oxidoreductase (EC 1.1.1.86), encoded by CSUB8523_RS06130.
- (S)-2-Aceto-2-hydroxybutanoate ⇌ (R)-3-Hydroxy-3-methyl-2-oxopentanoate in the cytosol. (S)-2-Aceto-2-hydroxybutanoate isomerase (EC 1.1.1.86, 5.4.99.3), encoded by CSUB8523_RS06130.
- (R)-2,3-Dihydroxy-3-methylbutanoate → 3-methyl-2-oxobutanoate + H2O in the cytosol. dihydroxy-acid dehydratase (2,3-dihydroxy-3-methylbutanoate) (EC 4.2.1.9), encoded by CSUB8523_RS09290.
- 2-Oxoglutarate + L-valine ⇌ 3-methyl-2-oxobutanoate + L-glutamate in the cytosol. Valine Transaminase (EC 2.6.1.42, 2.6.1.6), encoded by CSUB8523_RS08480.
- 2-Oxoglutarate + L-isoleucine ⇌ 3-methyl-2-oxopentanoate + L-glutamate in the cytosol. Isoleucine Transaminase (EC 2.6.1.42), encoded by CSUB8523_RS08480.
- 3-methyl-2-oxopentanoate + CoA + NAD+ → 2-methylbutanoyl-CoA(4-) + CO2 + NADH in the cytosol. 2-oxoisovalerate dehydrogenase (acylating; 3-methyl-2-oxopentanoate) (EC 1.2.1.25), no gene assigned.
- 2-Oxoglutarate + L-leucine ⇌ 4-methyl-2-oxopentanoate + L-glutamate in the cytosol. Leucine Transaminase (EC 2.6.1.42, 2.6.1.6, 2.6.1.67), encoded by CSUB8523_RS08480.
- 4-methyl-2-oxopentanoate + CoA + NAD+ ⇌ CO2 + Isovaleryl-CoA + NADH in the cytosol. 2-oxoisovalerate dehydrogenase (acylating; 4-methyl-2-oxopentaoate) (EC 1.2.1.25), no gene assigned.
- (R)-2,3-Dihydroxy-3-methylpentanoate → 3-methyl-2-oxopentanoate + H2O in the cytosol. Dihydroxy-acid dehydratase (2,3-dihydroxy-3-methylpentanoate) (EC 4.2.1.9), encoded by CSUB8523_RS09290.
- (R)-2,3-Dihydroxy-3-methylbutanoate + NADP+ ⇌ (S)-2-Acetolactate + H+ + NADPH in the cytosol. ketol-acid reductoisomerase (2,3-dihydroxy-3-methylbutanoate) (EC 1.1.1.86), encoded by CSUB8523_RS06130.
- (S)-2-Acetolactate + Thiamine diphosphate ⇌ Hydroxy ethyl Thiamin diphosphate + Pyruvate in the cytosol. 2-Acetolactate pyruvate-lyase (carboxylating) (EC 2.2.1.6), encoded by CSUB8523_RS04790 and CSUB8523_RS04785.
- 2-Oxobutanoate + Hydroxy ethyl Thiamin diphosphate ⇌ (S)-2-Aceto-2-hydroxybutanoate + Thiamine diphosphate in the cytosol. (S)-2-Aceto-2-hydroxybutanoate pyruvate-lyase (carboxylating) (EC 2.2.1.6), encoded by CSUB8523_RS04785 and CSUB8523_RS04790.
- H+ + Pyruvate + Thiamine diphosphate → CO2 + Hydroxy ethyl Thiamin diphosphate in the cytosol. pyruvatethiamin diphosphate acetaldehydetransferase (EC 2.2.1.6), encoded by CSUB8523_RS04785 and CSUB8523_RS04790.
- (S)-2-Acetolactate ⇌ 2-Oxo-3-hydroxyisovalerate in the cytosol. (S)-2-Acetolactate isomerase (EC 5.4.99.3, 1.1.1.86), encoded by CSUB8523_RS06130.
- (R)-2,3-Dihydroxy-3-methylbutanoate + NADP+ ⇌ 2-Oxo-3-hydroxyisovalerate + H+ + NADPH in the cytosol. ketol-acid reductoisomerase (2,3-dihydroxy-3-methylbutanoate) (EC 1.1.1.86), encoded by CSUB8523_RS06130.

Subsystem: Valine, leucine, and isoleucine metabolism